One subsystem of EMBL GEMs Streptomyces melanosporofaciens DSM 40318, a genome-scale metabolic model of Streptomyces melanosporofaciens DSM 40318: 7 reactions and 11 genes.
The model file names no subsystems; reactions are grouped by the subsystem or pathway that their identifiers have in BiGG, VMH, KEGG or MetaCyc, so a group may be only a fragment of its pathway.

- Flavin adenine dinucleotide reduced + O2 + 4-Hydroxyphenylacetate -> Flavin adenine dinucleotide oxidized + H2O + 3-4-Dihydroxyphenylacetate in the cytosol. 4 hydroxyphenylacetate 3 monooxygenase FADH2 (EC 1.14.14.9), encoded by WP_093468992.1.
- O2 + 3-4-Dihydroxyphenylacetate -> H+ + 2-Hydroxy-5-carboxymethylmuconate-Semialdehyde in the cytosol. 3 4 dihydroxyphenylacetate 2 3 dioxygenase (EC 1.13.11.15), encoded by WP_093468637.1.
- H2O + Nicotinamide adenine dinucleotide + 2-Hydroxy-5-carboxymethylmuconate-Semialdehyde -> 2 H+ + Nicotinamide adenine dinucleotide - reduced + 5-Carboxymethyl-2-hydroxymuconate in the cytosol. 4 carboxy 2 hydroxymuconate 6 semialdehyde dehydrogenase (EC 1.2.1.60), encoded by WP_059144588.1 or WP_093468638.1.
- H+ + Nicotinamide adenine dinucleotide - reduced + O2 + 4-Hydroxyphenylacetate -> H2O + Nicotinamide adenine dinucleotide + 3-4-Dihydroxyphenylacetate in the cytosol. 4 hydroxyphenylacetate 3 monooxygenase nadh (EC 1.14.14.9), encoded by WP_093467233.1 or WP_093468992.1 or (WP_093467233.1 and WP_093468992.1).
- H+ + 5-Carboxy-2-oxohept-3-enedioate -> CO2 + 2-Hydroxyhepta-2-4-dienedioate in the cytosol. 5 carboxy 2 oxohept 3 enedioate decarboxylation, encoded by WP_093460225.1 or WP_093464910.1.
- H2O + 2-Hydroxyhepta-2-4-dienedioate -> 4-Hydroxy-2-ketopimelate in the cytosol. 2hh24dd hydratase, encoded by WP_093467584.1 or WP_093468431.1.
- 4-Hydroxy-2-ketopimelate -> Pyruvate + Succinic semialdehyde in the cytosol. 4h2kpi Lyase (EC 4.1.2.52), encoded by WP_093467587.1 or WP_093468230.1.

Genes: WP_093467584.1, WP_093468431.1, WP_093467587.1, WP_093468230.1, WP_093468992.1, WP_059144588.1, WP_093468638.1, WP_093468637.1, WP_093467233.1, WP_093460225.1, WP_093464910.1

Subsystem: 4 hydroxyphenylacetate catabolism